EMBL GEMs Carnobacterium alterfunditum DSM 5972 pf4: Transport, Inner Membrane
Organism: Carnobacterium alterfunditum DSM 5972 pf4
77 reactions and 23 genes.
The model file names no subsystems; reactions are grouped by the subsystem or pathway that their identifiers have in BiGG, VMH, KEGG or MetaCyc, so a group may be only a fragment of its pathway.

- 1,2-Diacyl-sn-glycerol (didodecanoyl, n-C12:0) [periplasm] -> 1,2-Diacyl-sn-glycerol (didodecanoyl, n-C12:0) [cytosol]. 1,2 diacylglycerol transport via flipping (periplasm to cytoplasm, n-C12:0), no gene assigned.
- 1,2-Diacyl-sn-glycerol (ditetradec-7-enoyl, n-C14:1) [periplasm] -> 1,2-Diacyl-sn-glycerol (ditetradec-7-enoyl, n-C14:1) [cytosol]. 1,2 diacylglycerol transport via flipping (periplasm to cytoplasm, n-C14:1), no gene assigned.
- 1,2-Diacyl-sn-glycerol (dioctadecanoyl, n-C18:0) [periplasm] -> 1,2-Diacyl-sn-glycerol (dioctadecanoyl, n-C18:0) [cytosol]. 1,2 diacylglycerol transport via flipping (periplasm to cytoplasm, n-C18:0), no gene assigned.
- 1,2-Diacyl-sn-glycerol (dioctadec-11-enoyl, n-C18:1) [periplasm] -> 1,2-Diacyl-sn-glycerol (dioctadec-11-enoyl, n-C18:1) [cytosol]. 1,2 diacylglycerol transport via flipping (periplasm to cytoplasm, n-C18:1), no gene assigned.
- 1,3-Propanediol [periplasm] <-> 1,3-Propanediol [cytosol]. 1,3-propanediol transporter (facilitated diffusion, periplasm), no gene assigned.
- 2-dodecanoyl-sn-glycerol 3-phosphate [periplasm] -> 2-dodecanoyl-sn-glycerol 3-phosphate [cytosol]. 2-Acyl-sn-glycero-3-phosphatidate (n-C12:0) transporter via facilitated diffusion (periplasm), no gene assigned.
- 2-tetradecanoyl-sn-glycerol 3-phosphate [periplasm] -> 2-tetradecanoyl-sn-glycerol 3-phosphate [cytosol]. 2-Acyl-sn-glycero-3-phosphatidate (n-C14:0) transporter via facilitated diffusion (periplasm), no gene assigned.
- 2-hexadecanoyl-sn-glycerol 3-phosphate [periplasm] -> 2-hexadecanoyl-sn-glycerol 3-phosphate [cytosol]. 2-Acyl-sn-glycero-3-phosphatidate (n-C16:0) transporter via facilitated diffusion (periplasm), no gene assigned.
- 2-octadecanoyl-sn-glycerol 3-phosphate [periplasm] -> 2-octadecanoyl-sn-glycerol 3-phosphate [cytosol]. 2-Acyl-sn-glycero-3-phosphatidate (n-C18:0) transporter via facilitated diffusion (periplasm), no gene assigned.
- 2-octadec-11-enoyl-sn-glycerol 3-phosphate [periplasm] -> 2-octadec-11-enoyl-sn-glycerol 3-phosphate [cytosol]. 2-Acyl-sn-glycero-3-phosphatidate (n-C18:1) transporter via facilitated diffusion (periplasm), no gene assigned.
- 2-Acyl-sn-glycero-3-phosphoethanolamine (n-C12:0) [periplasm] -> 2-Acyl-sn-glycero-3-phosphoethanolamine (n-C12:0) [cytosol]. 2-Acyl-sn-glycero-3-phosphoethanolamine (n-C12:0) transporter via facilitated diffusion (periplasm), no gene assigned.
- 2-Acyl-sn-glycero-3-phosphoethanolamine (n-C14:0) [periplasm] -> 2-Acyl-sn-glycero-3-phosphoethanolamine (n-C14:0) [cytosol]. 2-Acyl-sn-glycero-3-phosphoethanolamine (n-C14:0) transporter via facilitated diffusion (periplasm), no gene assigned.
- 2-Acyl-sn-glycero-3-phosphoethanolamine (n-C14:1) [periplasm] -> 2-Acyl-sn-glycero-3-phosphoethanolamine (n-C14:1) [cytosol]. 2-Acyl-sn-glycero-3-phosphoethanolamine (n-C14:1) transporter via facilitated diffusion (periplasm), no gene assigned.
- 2-Acyl-sn-glycero-3-phosphoethanolamine (n-C16:0) [periplasm] -> 2-Acyl-sn-glycero-3-phosphoethanolamine (n-C16:0) [cytosol]. 2-Acyl-sn-glycero-3-phosphoethanolamine (n-C16:0) transporter via facilitated diffusion (periplasm), no gene assigned.
- 2-Acyl-sn-glycero-3-phosphoethanolamine (n-C16:1) [periplasm] -> 2-Acyl-sn-glycero-3-phosphoethanolamine (n-C16:1) [cytosol]. 2-Acyl-sn-glycero-3-phosphoethanolamine (n-C16:1) transporter via facilitated diffusion (periplasm), no gene assigned.
- 2-Acyl-sn-glycero-3-phosphoethanolamine (n-C18:0) [periplasm] -> 2-Acyl-sn-glycero-3-phosphoethanolamine (n-C18:0) [cytosol]. 2-Acyl-sn-glycero-3-phosphoethanolamine (n-C18:0) transporter via facilitated diffusion (periplasm), no gene assigned.
- 2-Acyl-sn-glycero-3-phosphoethanolamine (n-C18:1) [periplasm] -> 2-Acyl-sn-glycero-3-phosphoethanolamine (n-C18:1) [cytosol]. 2-Acyl-sn-glycero-3-phosphoethanolamine (n-C18:1) transporter via facilitated diffusion (periplasm), no gene assigned.
- 2-Oxobutanoate [cytosol] + H+ [cytosol] -> H+ [periplasm] + 2-Oxobutanoate [periplasm]. 2-oxobutanoate transport out via proton symport (periplasm), no gene assigned.
- Sodium [periplasm] + 3-Methylbutanoic acid [periplasm] -> Sodium [cytosol] + 3-Methylbutanoic acid [cytosol]. Na+/Isovalerate symport (periplasm), no gene assigned.
- H+ [periplasm] + 3-Oxoadipate [periplasm] <-> H+ [cytosol] + 3-Oxoadipate [cytosol]. 3OXOADPt LPAREN pp RPAREN, no gene assigned.
- H+ [periplasm] + 4-Hydroxyphenylacetate [periplasm] -> H+ [cytosol] + 4-Hydroxyphenylacetate [cytosol]. 4 hydroxyphenylacetate transport in via proton symport periplasm, encoded by WP_034547437.1.
- Phosphoenolpyruvate [cytosol] + N-Acetylmuramate [periplasm] -> N-acetylmuramate 6-phosphate [cytosol] + Pyruvate [cytosol]. N-acetylmuramate transport via PEP:Pyr PTS (periplasm), no gene assigned.
- Adenine [periplasm] + H+ [periplasm] <-> Adenine [cytosol] + H+ [cytosol]. Adenine transport via proton symport (reversible) (periplasm), encoded by WP_034545945.1.
- Arsenite [cytosol] + Sodium [periplasm] -> Sodium [cytosol] + Arsenite [periplasm]. Arsenite transporter via sodium antiport (periplasm), encoded by WP_034546464.1.
- L-Aspartate [periplasm] + H+ [periplasm] -> L-Aspartate [cytosol] + H+ [cytosol]. L-aspartate transport in via proton symport (periplasm), encoded by WP_034546382.1.
- ATP [cytosol] + H2O [cytosol] + Calcium [periplasm] -> ADP [cytosol] + Calcium [cytosol] + H+ [cytosol] + Phosphate [cytosol]. Calcium transport via ABC system (periplasm) (EC 3.6.3.8), encoded by WP_034546774.1.
- Phosphoenolpyruvate [cytosol] + Cellobiose [extracellular space] -> Pyruvate [cytosol] + 6pgg c [cytosol]. Cellobiose transport via PEPPyr PTS, encoded by WP_034546440.1 and WP_034548148.1 and WP_034548150.1.
- CO2 [periplasm] <-> CO2 [cytosol]. CO2 transporter via diffusion (periplasm), spontaneous (no gene).
- L-Carnitine [periplasm] + H+ [periplasm] <-> L-Carnitine [cytosol] + H+ [cytosol]. L-carnitine outward transport (H+ antiport), no gene assigned.
- H+ [periplasm] + D Arabinose [cytosol] -> H+ [cytosol] + D Arabinose [periplasm]. D-arabinose transport via proton antiport (periplasm), encoded by WP_034545277.1.
- Ethanol [periplasm] <-> Ethanol [cytosol]. Ethanol reversible transport via diffusion (periplasm), spontaneous (no gene).
- D-Gluconate [periplasm] + H+ [periplasm] <-> D-Gluconate [cytosol] + H+ [cytosol]. D-gluconate transport via proton symport, reversible (periplasm), no gene assigned.
- D-Glucuronate [periplasm] + H+ [periplasm] <-> D-Glucuronate [cytosol] + H+ [cytosol]. D-glucuronate transport via proton symport, reversible (periplasm), no gene assigned.
- L-Glutamate [periplasm] + H+ [periplasm] <-> L-Glutamate [cytosol] + H+ [cytosol]. L-glutamate transport via proton symport, reversible (periplasm), encoded by WP_034546382.1.
- Phosphate [cytosol] + Glycerol 3-phosphate [periplasm] -> Glycerol 3-phosphate [cytosol] + Phosphate [periplasm]. Glycerol-3-phosphate : phosphate antiporter (periplasm), no gene assigned.
- Glycerol [cytosol] <-> Glycerol [periplasm]. Glycerol transport via channel (periplasm), spontaneous (no gene).
- Guanine [periplasm] + H+ [periplasm] -> Guanine [cytosol] + H+ [cytosol]. Guanine transport in via proton symport (periplasm), encoded by WP_051905736.1.
- H2O [periplasm] <-> H2O [cytosol]. H2O transport via diffusion (periplasm), spontaneous (no gene).
- Hydrogen sulfide [cytosol] -> Hydrogen sulfide [periplasm]. H2s transport (periplasm), spontaneous (no gene).
- H+ [periplasm] + Hypoxanthine [periplasm] -> H+ [cytosol] + Hypoxanthine [cytosol]. Hypoxanthine transport in via proton symport (periplasm), encoded by WP_051905736.1.
- Methanol [periplasm] <-> Methanol [cytosol]. Methanol reversible transport via diffusion (periplasm), spontaneous (no gene).
- H+ [periplasm] + Nitrate [periplasm] -> H+ [cytosol] + Nitrate [cytosol]. Nitrate transport in via proton symport (periplasm), no gene assigned.
- Formate [cytosol] + Oxalate [periplasm] <-> Oxalate [cytosol] + Formate [periplasm]. Oxalate:Formate antiporter (periplasm), encoded by WP_081884477.1.
- ATP [cytosol] + H2O [cytosol] + 1,2-didodecanoyl-sn-glycerol 3-phosphate [cytosol] -> ADP [cytosol] + H+ [cytosol] + Phosphate [cytosol] + 1,2-didodecanoyl-sn-glycerol 3-phosphate [periplasm]. Phosphatidate transport via ABC system (n-C12:0, periplasm), encoded by WP_034545786.1 or WP_034548672.1.
- ATP [cytosol] + H2O [cytosol] + 1,2-ditetradecanoyl-sn-glycerol 3-phosphate [cytosol] -> ADP [cytosol] + H+ [cytosol] + Phosphate [cytosol] + 1,2-ditetradecanoyl-sn-glycerol 3-phosphate [periplasm]. Phosphatidate transport via ABC system (n-C14:0, periplasm), encoded by WP_034545786.1 or WP_034548672.1.
- ATP [cytosol] + H2O [cytosol] + 1,2-ditetradec-7-enoyl-sn-glycerol 3-phosphate [cytosol] -> ADP [cytosol] + H+ [cytosol] + Phosphate [cytosol] + 1,2-ditetradec-7-enoyl-sn-glycerol 3-phosphate [periplasm]. Phosphatidate transport via ABC system (n-C14:1, periplasm), encoded by WP_034545786.1 or WP_034548672.1.
- ATP [cytosol] + H2O [cytosol] + 1,2-dihexadecanoyl-sn-glycerol 3-phosphate [cytosol] -> ADP [cytosol] + H+ [cytosol] + Phosphate [cytosol] + 1,2-dihexadecanoyl-sn-glycerol 3-phosphate [periplasm]. Phosphatidate transport via ABC system (n-C16:0, periplasm), encoded by WP_034545786.1 or WP_034548672.1.
- ATP [cytosol] + H2O [cytosol] + 1,2-dioctadecanoyl-sn-glycerol 3-phosphate [cytosol] -> ADP [cytosol] + H+ [cytosol] + Phosphate [cytosol] + 1,2-dioctadecanoyl-sn-glycerol 3-phosphate [periplasm]. Phosphatidate transport via ABC system (n-C18:0, periplasm), encoded by WP_034545786.1 or WP_034548672.1.
- ATP [cytosol] + H2O [cytosol] + 1,2-dioctadec-11-enoyl-sn-glycerol 3-phosphate [cytosol] -> ADP [cytosol] + H+ [cytosol] + Phosphate [cytosol] + 1,2-dioctadec-11-enoyl-sn-glycerol 3-phosphate [periplasm]. Phosphatidate transport via ABC system (n-C18:1, periplasm), encoded by WP_034545786.1 or WP_034548672.1.
- Sodium [periplasm] + Phenylacetic acid [periplasm] <-> Sodium [cytosol] + Phenylacetic acid [cytosol]. Phenylacetic acid transport via sodium symport MSF, no gene assigned.
- ATP [cytosol] + H2O [cytosol] + Phosphatidylethanolamine (didodecanoyl, n-C12:0) [cytosol] -> ADP [cytosol] + H+ [cytosol] + Phosphate [cytosol] + Phosphatidylethanolamine (didodecanoyl, n-C12:0) [periplasm]. Phosphatidylethanolamine transport via ABC system (n-C12:0, periplasm), encoded by WP_034545786.1 or WP_034548638.1 or WP_034548672.1.
- ATP [cytosol] + H2O [cytosol] + Phosphatidylethanolamine (ditetradecanoyl, n-C14:0) [cytosol] -> ADP [cytosol] + H+ [cytosol] + Phosphate [cytosol] + Phosphatidylethanolamine (ditetradecanoyl, n-C14:0) [periplasm]. Phosphatidylethanolamine transport via ABC system (n-C14:0, periplasm), encoded by WP_034545786.1 or WP_034548672.1.
- ATP [cytosol] + H2O [cytosol] + Phosphatidylethanolamine (ditetradec-7-enoyl, n-C14:1) [cytosol] -> ADP [cytosol] + H+ [cytosol] + Phosphate [cytosol] + Phosphatidylethanolamine (ditetradec-7-enoyl, n-C14:1) [periplasm]. Phosphatidylethanolamine transport via ABC system (n-C14:1, periplasm), encoded by WP_034545786.1 or WP_034548672.1.
- ATP [cytosol] + H2O [cytosol] + Phosphatidylethanolamine (dihexadecanoyl, n-C16:0) [cytosol] -> ADP [cytosol] + H+ [cytosol] + Phosphate [cytosol] + Phosphatidylethanolamine (dihexadecanoyl, n-C16:0) [periplasm]. Phosphatidylethanolamine transport via ABC system (n-C16:0, periplasm), encoded by WP_034545786.1 or WP_034548638.1 or WP_034548672.1.
- ATP [cytosol] + H2O [cytosol] + Phosphatidylethanolamine (dihexadec-9enoyl, n-C16:1) [cytosol] -> ADP [cytosol] + H+ [cytosol] + Phosphate [cytosol] + Phosphatidylethanolamine (dihexadec-9enoyl, n-C16:1) [periplasm]. Phosphatidylethanolamine transport via ABC system (n-C16:1, periplasm), encoded by WP_034545786.1 or WP_034548638.1 or WP_034548672.1.
- ATP [cytosol] + H2O [cytosol] + Phosphatidylethanolamine (dioctadecanoyl, n-C18:0) [cytosol] -> ADP [cytosol] + H+ [cytosol] + Phosphate [cytosol] + Phosphatidylethanolamine (dioctadecanoyl, n-C18:0) [periplasm]. Phosphatidylethanolamine transport via ABC system (n-C18:0, periplasm), encoded by WP_034545786.1 or WP_034548638.1 or WP_034548672.1.
- ATP [cytosol] + H2O [cytosol] + Phosphatidylethanolamine (dioctadec-11-enoyl, n-C18:1) [cytosol] -> ADP [cytosol] + H+ [cytosol] + Phosphate [cytosol] + Phosphatidylethanolamine (dioctadec-11-enoyl, n-C18:1) [periplasm]. Phosphatidylethanolamine transport via ABC system (n-C18:1, periplasm), encoded by WP_034545786.1 or WP_034548638.1 or WP_034548672.1.
- ATP [cytosol] + H2O [cytosol] + Phosphatidylglycerol (didodecanoyl, n-C12:0) [cytosol] -> ADP [cytosol] + H+ [cytosol] + Phosphate [cytosol] + Phosphatidylglycerol (didodecanoyl, n-C12:0) [periplasm]. Phosphatidylglycerol transport via ABC system (n-C12:0, periplasm), encoded by WP_034545786.1 or WP_034548672.1.
- ATP [cytosol] + H2O [cytosol] + Phosphatidylglycerol (dihexadec-9-enoyl, n-C16:1) [cytosol] -> ADP [cytosol] + H+ [cytosol] + Phosphate [cytosol] + Phosphatidylglycerol (dihexadec-9-enoyl, n-C16:1) [periplasm]. Phosphatidylglycerol transport via ABC system (n-C16:1, periplasm), encoded by WP_034545786.1 or WP_034548672.1.
- ATP [cytosol] + H2O [cytosol] + Phosphatidylglycerol (dioctadecanoyl, n-C18:0) [cytosol] -> ADP [cytosol] + H+ [cytosol] + Phosphate [cytosol] + Phosphatidylglycerol (dioctadecanoyl, n-C18:0) [periplasm]. Phosphatidylglycerol transport via ABC system (n-C18:0, periplasm), encoded by WP_034545786.1 or WP_034548672.1.
- ATP [cytosol] + H2O [cytosol] + Phosphatidylglycerol (dioctadec-11-enoyl, n-C18:1) [cytosol] -> ADP [cytosol] + H+ [cytosol] + Phosphate [cytosol] + Phosphatidylglycerol (dioctadec-11-enoyl, n-C18:1) [periplasm]. Phosphatidylglycerol transport via ABC system (n-C18:1, periplasm), encoded by WP_034545786.1 or WP_034548672.1.
- ATP [cytosol] + H2O [cytosol] + Phosphatidylglycerophosphate (didodecanoyl, n-C12:0) [cytosol] -> ADP [cytosol] + H+ [cytosol] + Phosphate [cytosol] + Phosphatidylglycerophosphate (didodecanoyl, n-C12:0) [periplasm]. Phosphatidylglycerophosphate transport via ABC system (n-C12:0, periplasm), encoded by WP_034545786.1 or WP_034548638.1 or WP_034548672.1.
- ATP [cytosol] + H2O [cytosol] + Phosphatidylglycerophosphate (dioctadecanoyl, n-C18:0) [cytosol] -> ADP [cytosol] + H+ [cytosol] + Phosphate [cytosol] + Phosphatidylglycerophosphate (dioctadecanoyl, n-C18:0) [periplasm]. Phosphatidylglycerophosphate transport via ABC system (n-C18:0, periplasm), encoded by WP_034545786.1 or WP_034548638.1 or WP_034548672.1.
- ATP [cytosol] + H2O [cytosol] + Phosphatidylglycerophosphate (dioctadec-11-enoyl, n-C18:1) [cytosol] -> ADP [cytosol] + H+ [cytosol] + Phosphate [cytosol] + Phosphatidylglycerophosphate (dioctadec-11-enoyl, n-C18:1) [periplasm]. Phosphatidylglycerophosphate transport via ABC system (n-C18:1, periplasm), encoded by WP_034545786.1 or WP_034548638.1 or WP_034548672.1.
- Propanal [cytosol] <-> Propanal [periplasm]. Propanal transport via channel (periplasm), no gene assigned.
- ATP [cytosol] + H2O [cytosol] + Putrescine [periplasm] -> ADP [cytosol] + H+ [cytosol] + Phosphate [cytosol] + Putrescine [cytosol]. Putrescine transport via ABC system (periplasm) (EC 3.6.3.31), encoded by WP_034546408.1.
- Sodium [periplasm] + L-Serine [periplasm] -> Sodium [cytosol] + L-Serine [cytosol]. L-serine via sodium symport (periplasm), encoded by WP_034546172.1.
- Phosphoenolpyruvate [cytosol] + Sucrose [periplasm] -> Pyruvate [cytosol] + Sucrose 6-phosphate [cytosol]. Sucrose transport via PEP:Pyr  (periplasm), encoded by WP_034546219.1.
- Sodium [periplasm] + L-Threonine [periplasm] -> Sodium [cytosol] + L-Threonine [cytosol]. L-threonine  via sodium symport (periplasm), encoded by WP_034546172.1.
- H+ [periplasm] + Uracil [periplasm] -> H+ [cytosol] + Uracil [cytosol]. Uracil transport in via proton symport (periplasm), encoded by WP_034547143.1.
- H+ [periplasm] + L-Valine [periplasm] <-> H+ [cytosol] + L-Valine [cytosol]. L-valine reversible transport via proton symport (periplasm), no gene assigned.
- H+ [periplasm] + Arsenate [periplasm] <-> Arsenate [cytosol] + H+ [cytosol]. Arsenate reversible transport via symport (periplasm), no gene assigned.
- Arsenate [cytosol] + Sodium [periplasm] -> Sodium [cytosol] + Arsenate [periplasm]. Arsenate transporter via sodium antiport (periplasm), encoded by WP_034546464.1.
- ATP [cytosol] + H2O [cytosol] + L-Cysteine [periplasm] -> ADP [cytosol] + L-Cysteine [cytosol] + H+ [cytosol] + Phosphate [cytosol]. L-cysteine uptake via ABC system (periplasm) (EC 3.6.3.21), encoded by WP_034546116.1 and WP_034548289.1 and WP_034548294.1.
- L-Cysteine [cytosol] -> L-Cysteine [periplasm]. L-cysteine export via facilitated transport, encoded by WP_034545625.1.
- ATP [cytosol] + Reduced glutathione [cytosol] + H2O [cytosol] -> ADP [cytosol] + H+ [cytosol] + Phosphate [cytosol] + Reduced glutathione [periplasm]. Glutathione export via ABC system (cytoplasm to periplasm), encoded by WP_034546486.1.
- ATP [cytosol] + H2O [cytosol] + Reduced glutathione [periplasm] -> ADP [cytosol] + Reduced glutathione [cytosol] + H+ [cytosol] + Phosphate [cytosol]. Reduced glutathione via ABC system (periplasm), no gene assigned.